Organism: Aurantiacibacter gangjinensis JCM 15420, genome GCF_001886695.1 (Alphaproteobacteria); 2 of 3 orthologous groups of one pathway present.

- SrkA, Homoserine kinase (COG2334; EC 2.7.1.39): BMF35_RS01155 (WP_047006338.1, 323 aa)
  L-homoserine + ATP = O-phospho-L-homoserine + ADP + H(+)
- ThrC, Threonine synthase (COG0498; EC 4.2.3.1): BMF35_RS06895 (WP_047007454.1, 466 aa)
  O-phospho-L-homoserine + H2O = L-threonine + phosphate
Not found in this genome: ThrB (COG0083)

Pathway or system: Threonine biosynthesis.
